A KEGG organism pathway
Organism: Lactobacillus panisapium (Prokaryotes > Bacteria > Bacilli > Lactobacillus)
Genes are placed on KEGG's reference pathway by orthology. The organism may not use every step.

## Reaction sequence 1 (genes listed for only part of it)
1. CO2 + D-Ribulose 1,5-bisphosphate => 3-Phospho-D-glycerate. Reaction R00024. No gene is listed for this step.
2. 3-Phospho-D-glycerate => 3-Phospho-D-glyceroyl phosphate. ATP + 3-Phospho-D-glycerate <=> ADP + 3-Phospho-D-glyceroyl phosphate (R01512, EC 2.7.2.3). Catalysed by phosphoglycerate kinase: GYM71_03840.
3. 3-Phospho-D-glyceroyl phosphate => D-Glyceraldehyde 3-phosphate. D-Glyceraldehyde 3-phosphate + Orthophosphate + NAD+ <=> 3-Phospho-D-glyceroyl phosphate + NADH + H+ (R01061, EC 1.2.1.12). Catalysed by glyceraldehyde 3-phosphate dehydrogenase (phosphorylating): gap (GYM71_03835), gap (GYM71_06995).
4. D-Glyceraldehyde 3-phosphate <=> Glycerone phosphate (R01015, EC 5.3.1.1). Catalysed by triosephosphate isomerase (TIM): GYM71_03845.
5. D-Glyceraldehyde 3-phosphate + Glycerone phosphate => D-Fructose 1,6-bisphosphate. D-Fructose 1,6-bisphosphate <=> Glycerone phosphate + D-Glyceraldehyde 3-phosphate (R01068, EC 4.1.2.13). Catalysed by fructose-bisphosphate aldolase, class II: fba (GYM71_06965).
6. D-Fructose 1,6-bisphosphate => D-Fructose 6-phosphate. Reaction R00762. No gene is listed for this step.
7. D-Fructose 6-phosphate + D-Glyceraldehyde 3-phosphate <=> D-Erythrose 4-phosphate + D-Xylulose 5-phosphate (R01067, EC 2.2.1.1). Catalysed by transketolase: tkt (GYM71_08305).
8. D-Erythrose 4-phosphate + Glycerone phosphate => Sedoheptulose 1,7-bisphosphate. Sedoheptulose 1,7-bisphosphate <=> Glycerone phosphate + D-Erythrose 4-phosphate (R01829, EC 4.1.2.13). Catalysed by fructose-bisphosphate aldolase, class II: fba.
9. From the product of step 7: D-Erythrose 4-phosphate + D-Fructose 6-phosphate => Sedoheptulose 7-phosphate + D-Glyceraldehyde 3-phosphate. Reaction R08575. No gene is listed for this step.
10. From the product of step 8: Sedoheptulose 1,7-bisphosphate => Sedoheptulose 7-phosphate. Reaction R01845. No gene is listed for this step.
11. Sedoheptulose 7-phosphate + D-Glyceraldehyde 3-phosphate <=> D-Ribose 5-phosphate + D-Xylulose 5-phosphate (R01641, EC 2.2.1.1). Catalysed by transketolase: tkt.
12. D-Ribose 5-phosphate <=> D-Ribulose 5-phosphate (R01056, EC 5.3.1.6). Catalysed by ribose 5-phosphate isomerase A: rpiA (GYM71_02885); ribose 5-phosphate isomerase B: rpiB (GYM71_01660), GYM71_09480.
13. From the product of step 11: D-Xylulose 5-phosphate => D-Ribulose 5-phosphate. D-Ribulose 5-phosphate <=> D-Xylulose 5-phosphate (R01529, EC 5.1.3.1). Catalysed by ribulose-phosphate 3-epimerase: GYM71_01520, GYM71_01655, rpe (GYM71_06100).
14. D-Ribulose 5-phosphate => D-Ribulose 1,5-bisphosphate. Reaction R01523. No gene is listed for this step.

The pathway described above: Carbon fixation in photosynthetic organisms - Lactobacillus panisapium
KEGG pathway lpai00710
Class: Metabolism > Energy metabolism
